A KEGG organism pathway
Organism: Methanolobus psychrophilus (Prokaryotes > Archaea > Methanobacteriota > Methanolobus)
Projected from a reference pathway through KEGG orthologs, so not all of it need apply to this organism.

## Reaction sequence 1
(1) CO2 => Formylmethanofuran. Formylmethanofuran + 2 Oxidized ferredoxin + H2O <=> Methanofuran + 2 Reduced ferredoxin + CO2 + 2 H+ (R03015, EC 1.2.7.12). Catalysed by formylmethanofuran dehydrogenase subunit A: fmdA (Mpsy_2760); formylmethanofuran dehydrogenase subunit B: Mpsy_2757, Mpsy_2957; formylmethanofuran dehydrogenase subunit C: Mpsy_2759; formylmethanofuran dehydrogenase subunit D: Mpsy_2758, Mpsy_2958; 4Fe-4S ferredoxin: Mpsy_2761, Mpsy_2950; 4Fe-4S ferredoxin: Mpsy_2956; formylmethanofuran dehydrogenase subunit E: Mpsy_2441.
(2) Formylmethanofuran => 5-Formyl-5,6,7,8-tetrahydromethanopterin. Formylmethanofuran + 5,6,7,8-Tetrahydromethanopterin <=> Methanofuran + 5-Formyl-5,6,7,8-tetrahydromethanopterin (R03390, EC 2.3.1.101). Catalysed by formylmethanofuran--tetrahydromethanopterin N-formyltransferase: Mpsy_1734.
(3) 5-Formyl-5,6,7,8-tetrahydromethanopterin <=> 5,10-Methenyltetrahydromethanopterin. 5,10-Methenyltetrahydromethanopterin + H2O <=> 5-Formyl-5,6,7,8-tetrahydromethanopterin + H+ (R03464, EC 3.5.4.27). Catalysed by methenyltetrahydromethanopterin cyclohydrolase: Mpsy_3012.
(4) 5,10-Methenyltetrahydromethanopterin => 5,10-Methylenetetrahydromethanopterin. 5,10-Methylenetetrahydromethanopterin + Coenzyme F420 + H+ <=> 5,10-Methenyltetrahydromethanopterin + Reduced coenzyme F420 (R04456, EC 1.5.98.1). Catalysed by methylenetetrahydromethanopterin dehydrogenase: Mpsy_1459.
(5) 5,10-Methylenetetrahydromethanopterin => 5-Methyl-5,6,7,8-tetrahydromethanopterin. 5,10-Methylenetetrahydromethanopterin + Reduced coenzyme F420 <=> 5-Methyl-5,6,7,8-tetrahydromethanopterin + Coenzyme F420 (R04464, EC 1.5.98.2). Catalysed by 5,10-methylenetetrahydromethanopterin reductase: Mpsy_2035.
(6) 5-Methyl-5,6,7,8-tetrahydromethanopterin + Coenzyme M <=> 2-(Methylthio)ethanesulfonate. 5-Methyl-5,6,7,8-tetrahydromethanopterin + Coenzyme M + 2 Sodium cation(side 1) <=> 5,6,7,8-Tetrahydromethanopterin + 2-(Methylthio)ethanesulfonate + 2 Sodium cation(side 2) (R04347, EC 7.2.1.4). Catalysed by tetrahydromethanopterin S-methyltransferase subunit A: Mpsy_0233, Mpsy_2185; tetrahydromethanopterin S-methyltransferase subunit B: Mpsy_2186; tetrahydromethanopterin S-methyltransferase subunit C: Mpsy_2187; tetrahydromethanopterin S-methyltransferase subunit D: Mpsy_2188; tetrahydromethanopterin S-methyltransferase subunit E: Mpsy_2189; tetrahydromethanopterin S-methyltransferase subunit F: Mpsy_2184; tetrahydromethanopterin S-methyltransferase subunit G: Mpsy_2183; tetrahydromethanopterin S-methyltransferase subunit H: Mpsy_2182.
(7) 2-(Methylthio)ethanesulfonate + Coenzyme B => Methane + Coenzyme M 7-mercaptoheptanoylthreonine-phosphate heterodisulfide. Coenzyme B + 2-(Methylthio)ethanesulfonate <=> Coenzyme M 7-mercaptoheptanoylthreonine-phosphate heterodisulfide + Methane (R04541, EC 2.8.4.1). Catalysed by methyl-coenzyme M reductase alpha subunit: Mpsy_0828; methyl-coenzyme M reductase beta subunit: Mpsy_0832; methyl-coenzyme M reductase gamma subunit: Mpsy_0829.
(8) Coenzyme M 7-mercaptoheptanoylthreonine-phosphate heterodisulfide => Coenzyme B + Coenzyme M. Coenzyme B + Coenzyme M + 2 Oxidized ferredoxin <=> Coenzyme M 7-mercaptoheptanoylthreonine-phosphate heterodisulfide + 2 Reduced ferredoxin + 2 H+ (R11931, EC 1.8.7.3). Catalysed by heterodisulfide reductase subunit A2: Mpsy_2940, Mpsy_2951; heterodisulfide reductase subunit B2: Mpsy_1377, Mpsy_2939; heterodisulfide reductase subunit C2: Mpsy_1376, Mpsy_2938. Alternatively: Coenzyme M 7-mercaptoheptanoylthreonine-phosphate heterodisulfide + Dihydromethanophenazine <=> Coenzyme B + Coenzyme M + Methanophenazine (R04540, EC 1.8.98.1). Catalysed by heterodisulfide reductase subunit D: Mpsy_0936; heterodisulfide reductase subunit E: Mpsy_0935. Alternatively: Coenzyme B + Coenzyme M + 2 Coenzyme F420 + 2 Reduced ferredoxin + 2 H+ <=> Coenzyme M 7-mercaptoheptanoylthreonine-phosphate heterodisulfide + 2 Reduced coenzyme F420 + 2 Oxidized ferredoxin (R11928, EC 1.8.98.4). Catalysed by heterodisulfide reductase subunit A2: Mpsy_2940, Mpsy_2951; heterodisulfide reductase subunit B2: Mpsy_1377, Mpsy_2939; heterodisulfide reductase subunit C2: Mpsy_1376, Mpsy_2938. Alternatively: Coenzyme B + Coenzyme M + 2 Reduced ferredoxin + 2 H+ <=> Coenzyme M 7-mercaptoheptanoylthreonine-phosphate heterodisulfide + 2 Oxidized ferredoxin + 2 Hydrogen (R11943, EC 1.8.98.5). Catalysed by heterodisulfide reductase subunit A2: Mpsy_2940, Mpsy_2951; heterodisulfide reductase subunit B2: Mpsy_1377, Mpsy_2939; heterodisulfide reductase subunit C2: Mpsy_1376, Mpsy_2938; F420-non-reducing hydrogenase iron-sulfur subunit: Mpsy_2942. Alternatively: Coenzyme B + Coenzyme M + 2 Reduced ferredoxin + 2 CO2 + 2 H+ <=> Coenzyme M 7-mercaptoheptanoylthreonine-phosphate heterodisulfide + 2 Oxidized ferredoxin + 2 Formate (R11944, EC 1.8.98.6). Catalysed by formate dehydrogenase (coenzyme F420) beta subunit: Mpsy_2943; heterodisulfide reductase subunit A2: Mpsy_2940, Mpsy_2951; heterodisulfide reductase subunit B2: Mpsy_1377, Mpsy_2939; heterodisulfide reductase subunit C2: Mpsy_1376, Mpsy_2938; F420-non-reducing hydrogenase iron-sulfur subunit: Mpsy_2942; formate dehydrogenase (coenzyme F420) alpha subunit: Mpsy_2944.

## Reaction sequence 2 (genes listed for only part of it)
(1) Acetate <=> Acetyl phosphate. Reaction R00315. No gene is listed for this step.
(2) Acetyl phosphate <=> Acetyl-CoA. Reaction R00230. No gene is listed for this step.
Alternative to steps 1-2: Acetate <=> Acetyl-CoA. ATP + Acetate + CoA <=> AMP + Diphosphate + Acetyl-CoA (R00235, EC 6.2.1.1). Catalysed by acetyl-CoA synthetase: Mpsy_0058, Mpsy_1864.
(3) Acetyl-CoA => 5-Methyl-5,6,7,8-tetrahydromethanopterin. Acetyl-CoA + 5,6,7,8-Tetrahydromethanopterin <=> CoA + 5-Methyl-5,6,7,8-tetrahydromethanopterin + CO (R09096). Catalysed by acetyl-CoA decarbonylase/synthase, CODH/ACS complex subunit beta: Mpsy_2893; acetyl-CoA decarbonylase/synthase, CODH/ACS complex subunit delta: Mpsy_2891; acetyl-CoA decarbonylase/synthase, CODH/ACS complex subunit gamma: Mpsy_2890.
(4) 5-Methyl-5,6,7,8-tetrahydromethanopterin + Coenzyme M <=> 2-(Methylthio)ethanesulfonate. Reaction R04347 (Mpsy_0233, Mpsy_2185, Mpsy_2186, Mpsy_2187, Mpsy_2188, Mpsy_2189, Mpsy_2184, Mpsy_2183, Mpsy_2182), as in step 6 of reaction sequence 1.
(5) 2-(Methylthio)ethanesulfonate + Coenzyme B => Methane + Coenzyme M 7-mercaptoheptanoylthreonine-phosphate heterodisulfide. Reaction R04541 (Mpsy_0828, Mpsy_0832, Mpsy_0829), as in step 7 of reaction sequence 1.
(6) Coenzyme M 7-mercaptoheptanoylthreonine-phosphate heterodisulfide => Coenzyme B + Coenzyme M. Reaction R11931 (Mpsy_2940, Mpsy_2951, Mpsy_1377, Mpsy_2939, Mpsy_1376, Mpsy_2938), as in step 8 of reaction sequence 1. Alternatively: Reaction R04540 (Mpsy_0936, Mpsy_0935), as in step 8 of reaction sequence 1. Alternatively: Reaction R11928 (Mpsy_2940, Mpsy_2951, Mpsy_1377, Mpsy_2939, Mpsy_1376, Mpsy_2938), as in step 8 of reaction sequence 1. Alternatively: Reaction R11943 (Mpsy_2940, Mpsy_2951, Mpsy_1377, Mpsy_2939, Mpsy_1376, Mpsy_2938, Mpsy_2942), as in step 8 of reaction sequence 1. Alternatively: Reaction R11944 (Mpsy_2943, Mpsy_2940, Mpsy_2951, Mpsy_1377, Mpsy_2939, Mpsy_1376, Mpsy_2938, Mpsy_2942, Mpsy_2944), as in step 8 of reaction sequence 1.

## Reaction sequence 3
(1) Methylamine => 2-(Methylthio)ethanesulfonate. Methylamine + Coenzyme M <=> Ammonia + 2-(Methylthio)ethanesulfonate (R09998, EC 2.1.1.247, 2.1.1.248). Catalysed by [methyl-Co(III) methylamine-specific corrinoid protein]:coenzyme M methyltransferase: Mpsy_1673, Mpsy_1705; methylamine---corrinoid protein Co-methyltransferase: Mpsy_1674, mtmB1 (Mpsy_1675), mtmB2 (Mpsy_1677), mtmB3 (Mpsy_1711); monomethylamine corrinoid protein: Mpsy_1678, Mpsy_1715.
(2) New starting compound: Dimethylamine => 2-(Methylthio)ethanesulfonate. Dimethylamine + Coenzyme M <=> 2-(Methylthio)ethanesulfonate + Methylamine (R09999, EC 2.1.1.247, 2.1.1.249). Catalysed by [methyl-Co(III) methylamine-specific corrinoid protein]:coenzyme M methyltransferase: Mpsy_1673, Mpsy_1705; dimethylamine---corrinoid protein Co-methyltransferase: mtbB (Mpsy_1680), mtbB3 (Mpsy_1702); dimethylamine corrinoid protein: Mpsy_1681, Mpsy_1703, Mpsy_1704.
(3) New starting compound: Trimethylamine => 2-(Methylthio)ethanesulfonate. Trimethylamine + Coenzyme M <=> 2-(Methylthio)ethanesulfonate + Dimethylamine (R09124, EC 2.1.1.247, 2.1.1.250). Catalysed by [methyl-Co(III) methylamine-specific corrinoid protein]:coenzyme M methyltransferase: Mpsy_1673, Mpsy_1705; trimethylamine---corrinoid protein Co-methyltransferase: mttB2 (Mpsy_1688); trimethylamine corrinoid protein: mttC (Mpsy_1686).
(4) 2-(Methylthio)ethanesulfonate + Coenzyme B => Methane + Coenzyme M 7-mercaptoheptanoylthreonine-phosphate heterodisulfide. Reaction R04541 (Mpsy_0828, Mpsy_0832, Mpsy_0829), as in step 7 of reaction sequence 1.
(5) Coenzyme M 7-mercaptoheptanoylthreonine-phosphate heterodisulfide => Coenzyme B. Reaction R11931 (Mpsy_2940, Mpsy_2951, Mpsy_1377, Mpsy_2939, Mpsy_1376, Mpsy_2938), as in step 8 of reaction sequence 1. Alternatively: Reaction R04540 (Mpsy_0936, Mpsy_0935), as in step 8 of reaction sequence 1. Alternatively: Reaction R11928 (Mpsy_2940, Mpsy_2951, Mpsy_1377, Mpsy_2939, Mpsy_1376, Mpsy_2938), as in step 8 of reaction sequence 1. Alternatively: Reaction R11943 (Mpsy_2940, Mpsy_2951, Mpsy_1377, Mpsy_2939, Mpsy_1376, Mpsy_2938, Mpsy_2942), as in step 8 of reaction sequence 1. Alternatively: Reaction R11944 (Mpsy_2943, Mpsy_2940, Mpsy_2951, Mpsy_1377, Mpsy_2939, Mpsy_1376, Mpsy_2938, Mpsy_2942, Mpsy_2944), as in step 8 of reaction sequence 1.

## Reaction sequence 4
(1) 2-Oxoglutarate + Acetyl-CoA => (R)-2-Hydroxybutane-1,2,4-tricarboxylate. Acetyl-CoA + H2O + 2-Oxoglutarate <=> (R)-2-Hydroxybutane-1,2,4-tricarboxylate + CoA (R00271, EC 2.3.3.14). Catalysed by methanogen homocitrate synthase: Mpsy_2899.
(2) (R)-2-Hydroxybutane-1,2,4-tricarboxylate => (Z)-But-1-ene-1,2,4-tricarboxylate. (R)-2-Hydroxybutane-1,2,4-tricarboxylate <=> (Z)-But-1-ene-1,2,4-tricarboxylate + H2O (R03444, EC 4.2.1.114). Catalysed by methanogen homoaconitase large subunit: Mpsy_2821; methanogen homoaconitase small subunit: Mpsy_2354.
(3) (Z)-But-1-ene-1,2,4-tricarboxylate => Homoisocitrate. Homoisocitrate <=> (Z)-But-1-ene-1,2,4-tricarboxylate + H2O (R04371, EC 4.2.1.114). Catalysed by methanogen homoaconitase large subunit: Mpsy_2821; methanogen homoaconitase small subunit: Mpsy_2354.
Alternative to steps 2-3: (R)-2-Hydroxybutane-1,2,4-tricarboxylate <=> Homoisocitrate (R09720, EC 4.2.1.114). Catalysed by methanogen homoaconitase large subunit: Mpsy_2821; methanogen homoaconitase small subunit: Mpsy_2354.
(4) Homoisocitrate => 2-Oxoadipate. Homoisocitrate + NAD+ <=> 2-Oxoadipate + CO2 + NADH + H+ (R01934, EC 1.1.1.87). Catalysed by methanogen homoisocitrate dehydrogenase: Mpsy_2352.
(5) 2-Oxoadipate + Acetyl-CoA => (R)-(Homo)2-citrate. 2-Oxoadipate + Acetyl-CoA + H2O <=> (R)-(Homo)2-citrate + CoA (R08331, EC 2.3.3.-). Catalysed by methanogen homocitrate synthase: Mpsy_2899.
(6) (R)-(Homo)2-citrate => cis-(Homo)2-aconitate. (R)-(Homo)2-citrate <=> cis-(Homo)2-aconitate + H2O (R10392, EC 4.2.1.114). Catalysed by methanogen homoaconitase large subunit: Mpsy_2821; methanogen homoaconitase small subunit: Mpsy_2354.
(7) cis-(Homo)2-aconitate => (-)-threo-Iso(homo)2-citrate. cis-(Homo)2-aconitate + H2O <=> (-)-threo-Iso(homo)2-citrate (R10393, EC 4.2.1.114). Catalysed by methanogen homoaconitase large subunit: Mpsy_2821; methanogen homoaconitase small subunit: Mpsy_2354.
Alternative to steps 6-7: (R)-(Homo)2-citrate <=> (-)-threo-Iso(homo)2-citrate (R10391, EC 4.2.1.114). Catalysed by methanogen homoaconitase large subunit: Mpsy_2821; methanogen homoaconitase small subunit: Mpsy_2354.
(8) (-)-threo-Iso(homo)2-citrate => 2-Oxopimelate. (-)-threo-Iso(homo)2-citrate + NAD+ <=> 2-Oxopimelate + CO2 + NADH + H+ (R08214, EC 1.1.1.-). Catalysed by methanogen homoisocitrate dehydrogenase: Mpsy_2352.
(9) 2-Oxopimelate + Acetyl-CoA => (R)-(Homo)3-citrate. 2-Oxopimelate + Acetyl-CoA + H2O <=> (R)-(Homo)3-citrate + CoA (R08332, EC 2.3.3.-). Catalysed by methanogen homocitrate synthase: Mpsy_2899.
(10) (R)-(Homo)3-citrate => cis-(Homo)3-aconitate. (R)-(Homo)3-citrate <=> cis-(Homo)3-aconitate + H2O (R10395, EC 4.2.1.114). Catalysed by methanogen homoaconitase large subunit: Mpsy_2821; methanogen homoaconitase small subunit: Mpsy_2354.
(11) cis-(Homo)3-aconitate => (-)-threo-Iso(homo)3-citrate. cis-(Homo)3-aconitate + H2O <=> (-)-threo-Iso(homo)3-citrate (R10396, EC 4.2.1.114). Catalysed by methanogen homoaconitase large subunit: Mpsy_2821; methanogen homoaconitase small subunit: Mpsy_2354.
Alternative to steps 10-11: (R)-(Homo)3-citrate <=> (-)-threo-Iso(homo)3-citrate (R10394, EC 4.2.1.114). Catalysed by methanogen homoaconitase large subunit: Mpsy_2821; methanogen homoaconitase small subunit: Mpsy_2354.
(12) (-)-threo-Iso(homo)3-citrate => 2-Oxosuberate. (-)-threo-Iso(homo)3-citrate + NAD+ <=> 2-Oxosuberate + CO2 + NADH + H+ (R08215, EC 1.1.1.-). Catalysed by methanogen homoisocitrate dehydrogenase: Mpsy_2352.

## Reaction sequence 5
(1) 5-Amino-6-(1-D-ribitylamino)uracil => 5-Amino-5-(4-hydroxybenzyl)-6-(D-ribitylimino)-5,6-dihydrouracil. 5-Amino-6-(1-D-ribitylamino)uracil + L-Tyrosine + S-Adenosyl-L-methionine <=> 5-Amino-5-(4-hydroxybenzyl)-6-(D-ribitylimino)-5,6-dihydrouracil + Iminoglycine + L-Methionine + 5'-Deoxyadenosine (R12161, EC 2.5.1.147). Catalysed by 5-amino-6-(D-ribitylamino)uracil---L-tyrosine 4-hydroxyphenyl transferase: Mpsy_2557, Mpsy_2558.
(2) 5-Amino-5-(4-hydroxybenzyl)-6-(D-ribitylimino)-5,6-dihydrouracil => 7,8-Didemethyl-8-hydroxy-5-deazariboflavin. 5-Amino-5-(4-hydroxybenzyl)-6-(D-ribitylimino)-5,6-dihydrouracil + S-Adenosyl-L-methionine <=> 7,8-Didemethyl-8-hydroxy-5-deazariboflavin + Ammonia + L-Methionine + 5'-Deoxyadenosine (R12162, EC 4.3.1.32). Catalysed by 7,8-didemethyl-8-hydroxy-5-deazariboflavin synthase: cofG (Mpsy_2559).
(3) New starting compound: (2S)-2-Phospholactate => (2S)-Lactyl-2-diphospho-5'-guanosine. (2S)-2-Phospholactate + GTP <=> (2S)-Lactyl-2-diphospho-5'-guanosine + Diphosphate (R09397, EC 2.7.7.68). Catalysed by 2-phospho-L-lactate/phosphoenolpyruvate guanylyltransferase: Mpsy_2556.
(4) (2S)-Lactyl-2-diphospho-5'-guanosine + 7,8-Didemethyl-8-hydroxy-5-deazariboflavin => Coenzyme F420-0. 7,8-Didemethyl-8-hydroxy-5-deazariboflavin + (2S)-Lactyl-2-diphospho-5'-guanosine <=> Coenzyme F420-0 + GMP (R09398, EC 2.7.8.28). Catalysed by LPPG:FO 2-phospho-L-lactate transferase: Mpsy_2105.
(5) Coenzyme F420-0 => Coenzyme F420-1. Coenzyme F420-0 + GTP + L-Glutamate <=> Coenzyme F420-1 + GDP + Orthophosphate (R09399, EC 6.3.2.31). Catalysed by coenzyme F420-0:L-glutamate ligase / coenzyme F420-1:gamma-L-glutamate ligase: Mpsy_2175.
(6) Coenzyme F420-1 => Coenzyme F420. Coenzyme F420-1 + GTP + L-Glutamate <=> Coenzyme F420 + GDP + Orthophosphate (R09400, EC 6.3.2.34). Catalysed by coenzyme F420-0:L-glutamate ligase / coenzyme F420-1:gamma-L-glutamate ligase: Mpsy_2175.

## Reaction sequence 6
(1) D-Glyceraldehyde 3-phosphate => (5-Formylfuran-3-yl)methyl phosphate. (5-Formylfuran-3-yl)methyl phosphate + Orthophosphate + 2 H2O <=> 2 D-Glyceraldehyde 3-phosphate (R10935, EC 4.2.3.153). Catalysed by (5-formylfuran-3-yl)methyl phosphate synthase: Mpsy_1294.
(2) (5-Formylfuran-3-yl)methyl phosphate => [5-(Aminomethyl)furan-3-yl]methyl phosphate. (5-Formylfuran-3-yl)methyl phosphate + L-Alanine <=> [5-(Aminomethyl)furan-3-yl]methyl phosphate + Pyruvate (R11038, EC 2.6.1.108). Catalysed by (5-formylfuran-3-yl)methyl phosphate transaminase: Mpsy_0899.
(3) [5-(Aminomethyl)furan-3-yl]methyl phosphate => [5-(Aminomethyl)furan-3-yl]methyl diphosphate. [5-(Aminomethyl)furan-3-yl]methyl phosphate + ATP <=> [5-(Aminomethyl)furan-3-yl]methyl diphosphate + ADP (R11039, EC 2.7.4.31). Catalysed by 5-(aminomethyl)-3-furanmethanol phosphate kinase: Mpsy_2544.
(4) New starting compound: L-Tyrosine => Tyramine. L-Tyrosine <=> Tyramine + CO2 (R00736, EC 4.1.1.25). Catalysed by tyrosine decarboxylase / aspartate 1-decarboxylase: Mpsy_1730.
(5) Tyramine => gamma-Glutamyltyramine. ATP + Tyramine + L-Glutamate <=> ADP + Orthophosphate + gamma-Glutamyltyramine (R10902, EC 6.3.4.24). Catalysed by tyramine---L-glutamate ligase: Mpsy_2546.
(6) [5-(Aminomethyl)furan-3-yl]methyl diphosphate + gamma-Glutamyltyramine => (4-{4-[2-(gamma-L-Glutamylamino)ethyl]phenoxymethyl}furan-2-yl)methanamine. [5-(Aminomethyl)furan-3-yl]methyl diphosphate + gamma-Glutamyltyramine <=> (4-{4-[2-(gamma-L-Glutamylamino)ethyl]phenoxymethyl}furan-2-yl)methanamine + Diphosphate (R11040, EC 2.5.1.131). Catalysed by (4-(4-[2-(gamma-L-glutamylamino)ethyl]phenoxymethyl)furan-2-yl)methanamine synthase: Mpsy_2545.

## Reaction sequence 7
(1) CO2 <=> CO. CO + H2O + 2 Oxidized ferredoxin <=> CO2 + 2 Reduced ferredoxin + 2 H+ (R07157, EC 1.2.7.4). Catalysed by anaerobic carbon-monoxide dehydrogenase, CODH/ACS complex subunit alpha: Mpsy_2895; anaerobic carbon-monoxide dehydrogenase, CODH/ACS complex subunit epsilon: Mpsy_2894; anaerobic carbon-monoxide dehydrogenase catalytic subunit: Mpsy_0694.
(2) CO => Acetyl-CoA. Reaction R09096 (Mpsy_2893, Mpsy_2891, Mpsy_2890), as in step 3 of reaction sequence 2. Alternatively: Acetyl-CoA + Tetrahydrosarcinapterin <=> CoA + 5-Methyl-H4SPT + CO (R10219). Catalysed by acetyl-CoA decarbonylase/synthase, CODH/ACS complex subunit beta: Mpsy_2893; acetyl-CoA decarbonylase/synthase, CODH/ACS complex subunit delta: Mpsy_2891; acetyl-CoA decarbonylase/synthase, CODH/ACS complex subunit gamma: Mpsy_2890.

## Reaction sequence 8
(1) D-Ribulose 5-phosphate + Formaldehyde <=> D-arabino-Hex-3-ulose 6-phosphate (R05338, EC 4.1.2.43). Catalysed by bifunctional enzyme Fae/Hps: Mpsy_1425; 3-hexulose-6-phosphate synthase / 6-phospho-3-hexuloisomerase: Mpsy_1396.
(2) D-arabino-Hex-3-ulose 6-phosphate <=> D-Fructose 6-phosphate (R05339, EC 5.3.1.27). Catalysed by 6-phospho-3-hexuloisomerase: Mpsy_1625; 3-hexulose-6-phosphate synthase / 6-phospho-3-hexuloisomerase: Mpsy_1396.
(3) D-Fructose 6-phosphate => D-Fructose 1,6-bisphosphate. ATP + D-Fructose 6-phosphate <=> ADP + D-Fructose 1,6-bisphosphate (R00756, EC 2.7.1.11). Catalysed by 6-phosphofructokinase 2: Mpsy_0697.
(4) D-Fructose 1,6-bisphosphate <=> D-Glyceraldehyde 3-phosphate. D-Fructose 1,6-bisphosphate <=> Glycerone phosphate + D-Glyceraldehyde 3-phosphate (R01068, EC 4.1.2.13). Catalysed by fructose-bisphosphate aldolase / 6-deoxy-5-ketofructose 1-phosphate synthase: Mpsy_1203; fructose-bisphosphate aldolase / 2-amino-3,7-dideoxy-D-threo-hept-6-ulosonate synthase: Mpsy_1418, Mpsy_1446.

## Reaction sequence 9 (genes listed for only part of it)
(1) 3-Phospho-D-glycerate => 3-Phosphonooxypyruvate. 3-Phospho-D-glycerate + NAD+ <=> 3-Phosphonooxypyruvate + NADH + H+ (R01513, EC 1.1.1.95). Catalysed by D-3-phosphoglycerate dehydrogenase / 2-oxoglutarate reductase: Mpsy_0873.
(2) 3-Phosphonooxypyruvate => O-Phospho-L-serine. Reaction R04173. No gene is listed for this step.
(3) O-Phospho-L-serine => L-Serine. O-Phospho-L-serine + H2O <=> L-Serine + Orthophosphate (R00582, EC 3.1.3.3). Catalysed by phosphoserine phosphatase: Mpsy_1460.

## Further reactions
Glycine => L-Serine. 5,10-Methylenetetrahydrofolate + Glycine + H2O <=> Tetrahydrofolate + L-Serine (R00945, EC 2.1.2.1). Catalysed by glycine hydroxymethyltransferase: glyA (Mpsy_1820).
D-Glycerate => 2-Phospho-D-glycerate. D-Glycerate + ATP <=> 2-Phospho-D-glycerate + ADP (R08572, EC 2.7.1.165). Catalysed by glycerate 2-kinase: Mpsy_1031.
2-Phospho-D-glycerate <=> Phosphoenolpyruvate. 2-Phospho-D-glycerate <=> Phosphoenolpyruvate + H2O (R00658, EC 4.2.1.11). Catalysed by enolase 1/2/3: eno (Mpsy_1274).
Oxaloacetate => (S)-Malate. (S)-Malate + NAD+ <=> Oxaloacetate + NADH + H+ (R00342, EC 1.1.1.37). Catalysed by malate dehydrogenase: Mpsy_2157.
(2R)-3-Sulfolactate => 3-Sulfopyruvate. (2R)-3-Sulfolactate + NAD+ <=> 3-Sulfopyruvate + NADH + H+ (R07136, EC 1.1.1.37). Catalysed by malate dehydrogenase: Mpsy_2157.
3-Sulfopyruvate => Sulfoacetaldehyde. 3-Sulfopyruvate <=> Sulfoacetaldehyde + CO2 (R05774, EC 4.1.1.79). Catalysed by sulfopyruvate decarboxylase subunit alpha: Mpsy_2149; sulfopyruvate decarboxylase subunit beta: Mpsy_2150.
Sulfoacetaldehyde => Coenzyme M. [Protein]-S-sulfanyl-L-cysteine + Sulfoacetaldehyde + 4 Reduced ferredoxin + 4 H+ <=> [Protein]-L-cysteine + Coenzyme M + 4 Oxidized ferredoxin (R09153, EC 2.8.1.17). Catalysed by sulfoacetaldehyde sulfurtransferase: Mpsy_2151.
D-Fructose 1,6-bisphosphate => D-Fructose 6-phosphate. D-Fructose 1,6-bisphosphate + H2O <=> D-Fructose 6-phosphate + Orthophosphate (R00762, EC 3.1.3.11). Catalysed by fructose-1,6-bisphosphatase II: Mpsy_1189.
Methanol => 2-(Methylthio)ethanesulfonate. Methanol + Coenzyme M <=> 2-(Methylthio)ethanesulfonate + H2O (R09098, EC 2.1.1.246, 2.1.1.90). Catalysed by methanol---5-hydroxybenzimidazolylcobamide Co-methyltransferase: Mpsy_0909, Mpsy_3036; [methyl-Co(III) methanol/glycine betaine-specific corrinoid protein]:coenzyme M methyltransferase: Mpsy_0341, Mpsy_0911; methanol corrinoid protein: Mpsy_0908, Mpsy_3032, Mpsy_3035.
L-Serine => 5,10-Methylenetetrahydromethanopterin. L-Serine + 5,6,7,8-Tetrahydromethanopterin <=> 5,10-Methylenetetrahydromethanopterin + Glycine + H2O (R09099, EC 2.1.2.1). Catalysed by glycine hydroxymethyltransferase: glyA.
2-Phospho-D-glycerate <=> 3-Phospho-D-glycerate (R01518, EC 5.4.2.12). Catalysed by 2,3-bisphosphoglycerate-independent phosphoglycerate mutase: Mpsy_0213, Mpsy_1562; 2,3-bisphosphoglycerate-independent phosphoglycerate mutase: Mpsy_2177.
Phosphoenolpyruvate => Enolpyruvoyl-2-diphospho-5'-guanosine. Phosphoenolpyruvate + GTP <=> Enolpyruvoyl-2-diphospho-5'-guanosine + Diphosphate (R12646, EC 2.7.7.105). Catalysed by 2-phospho-L-lactate/phosphoenolpyruvate guanylyltransferase: Mpsy_2556.
Enolpyruvoyl-2-diphospho-5'-guanosine + 7,8-Didemethyl-8-hydroxy-5-deazariboflavin => Dehydro coenzyme F420-0. Enolpyruvoyl-2-diphospho-5'-guanosine + 7,8-Didemethyl-8-hydroxy-5-deazariboflavin <=> GMP + Dehydro coenzyme F420-0 (R12648, EC 2.7.8.28). Catalysed by LPPG:FO 2-phospho-L-lactate transferase: Mpsy_2105.
Formate => CO2. Formate + Coenzyme F420 <=> CO2 + Reduced coenzyme F420 (R10797, EC 1.17.98.3). Catalysed by formate dehydrogenase (coenzyme F420) beta subunit: Mpsy_2943; formate dehydrogenase (coenzyme F420) alpha subunit: Mpsy_2944.
Formylmethanofuran => Formate. Formylmethanofuran + H2O <=> Formate + Methanofuran (R08060, EC 1.2.7.12). Catalysed by formylmethanofuran dehydrogenase subunit A: fmdA; formylmethanofuran dehydrogenase subunit B: Mpsy_2757, Mpsy_2957; formylmethanofuran dehydrogenase subunit C: Mpsy_2759; formylmethanofuran dehydrogenase subunit D: Mpsy_2758, Mpsy_2958; 4Fe-4S ferredoxin: Mpsy_2761, Mpsy_2950; 4Fe-4S ferredoxin: Mpsy_2956; formylmethanofuran dehydrogenase subunit E: Mpsy_2441.
Links Coenzyme M + 5-Methyl-H4SPT and 2-(Methylthio)ethanesulfonate + Tetrahydrosarcinapterin. 5-Methyl-H4SPT + Coenzyme M + 2 Sodium cation(side 1) <=> Tetrahydrosarcinapterin + 2-(Methylthio)ethanesulfonate + 2 Sodium cation(side 2) (R12291, EC 7.2.1.4). Catalysed by tetrahydromethanopterin S-methyltransferase subunit A: Mpsy_0233, Mpsy_2185; tetrahydromethanopterin S-methyltransferase subunit B: Mpsy_2186; tetrahydromethanopterin S-methyltransferase subunit C: Mpsy_2187; tetrahydromethanopterin S-methyltransferase subunit D: Mpsy_2188; tetrahydromethanopterin S-methyltransferase subunit E: Mpsy_2189; tetrahydromethanopterin S-methyltransferase subunit F: Mpsy_2184; tetrahydromethanopterin S-methyltransferase subunit G: Mpsy_2183; tetrahydromethanopterin S-methyltransferase subunit H: Mpsy_2182.
Acetyl-CoA => Pyruvate. 2 Reduced ferredoxin + Acetyl-CoA + CO2 + 2 H+ <=> 2 Oxidized ferredoxin + Pyruvate + CoA (R01196, EC 1.2.7.1). Catalysed by pyruvate ferredoxin oxidoreductase alpha subunit: Mpsy_1765; pyruvate ferredoxin oxidoreductase beta subunit: Mpsy_1764; pyruvate ferredoxin oxidoreductase delta subunit: Mpsy_1766; pyruvate ferredoxin oxidoreductase gamma subunit: Mpsy_1767.
Pyruvate => Phosphoenolpyruvate. ATP + Pyruvate + H2O <=> AMP + Phosphoenolpyruvate + Orthophosphate (R00199, EC 2.7.9.2). Catalysed by pyruvate, water dikinase: Mpsy_0943, Mpsy_1544.
Coenzyme F420 => Reduced coenzyme F420. Coenzyme F420 + Hydrogen <=> Reduced coenzyme F420 (R03025, EC 1.12.98.1). Catalysed by coenzyme F420 hydrogenase subunit beta: Mpsy_1310, Mpsy_1371.
Coenzyme F420 => Coenzyme F420-3. ATP + Coenzyme F420 + L-Glutamate <=> ADP + Coenzyme F420-3 + Orthophosphate (R09401, EC 6.3.2.32). Catalysed by gamma-F420-2:alpha-L-glutamate ligase: rimK (Mpsy_2134).
5,6,7,8-Tetrahydromethanopterin + Formaldehyde => 5,10-Methylenetetrahydromethanopterin. 5,6,7,8-Tetrahydromethanopterin + Formaldehyde <=> 5,10-Methylenetetrahydromethanopterin + H2O (R08058, EC 4.2.1.147). Catalysed by bifunctional enzyme Fae/Hps: Mpsy_1425.
D-Fructose 6-phosphate => D-Fructose 1,6-bisphosphate. ADP + D-Fructose 6-phosphate <=> AMP + D-Fructose 1,6-bisphosphate (R05805, EC 2.7.1.146). Catalysed by ADP-dependent phosphofructokinase/glucokinase: Mpsy_1159, Mpsy_1160.

## Other genes on the map
Mpsy_1330: ABC transporter-like protein [K00400]
Mpsy_1574: ABC transporter [K00400]
Mpsy_0830: methyl-coenzyme M reductase I operon protein C [K03421]
Mpsy_0831: methyl-coenzyme M reductase, protein D [K03422]

## Compounds on the reference map, across all species
CO2; Pyruvate; Acetyl-CoA; Acetate; Oxaloacetate; Glycine; Glyoxylate; Formate; L-Serine; Formaldehyde; Phosphoenolpyruvate; L-Tyrosine; D-Fructose 6-phosphate; Tetrahydrofolate; Glycerone phosphate; D-Glyceraldehyde 3-phosphate; Methanol; 5,10-Methylenetetrahydrofolate; (S)-Malate; Hydroxypyruvate; Glycerone; 3-Phospho-D-glycerate; D-Ribulose 5-phosphate; Methylamine; Acetyl phosphate; D-Xylulose 5-phosphate; CO; D-Glycerate; 2-Oxoadipate; D-Fructose 1,6-bisphosphate; Tyramine; Dimethylamine; Trimethylamine; Sulfoacetaldehyde; 2-Phospho-D-glycerate; Methanofuran; Coenzyme F420; Formylmethanofuran; O-Phospho-L-serine; S-Formylglutathione; N-Methyl-L-glutamate; Reduced coenzyme F420; Trimethylamine N-oxide; 5,6,7,8-Tetrahydromethanopterin; 5-Formyl-5,6,7,8-tetrahydromethanopterin; Methane; 3-Phosphonooxypyruvate; Coenzyme M; 2-(Methylthio)ethanesulfonate; 5,10-Methenyltetrahydromethanopterin; L-Malyl-CoA; 5,10-Methylenetetrahydromethanopterin; 5-Methyl-5,6,7,8-tetrahydromethanopterin; Coenzyme B; 5-Amino-6-(1-D-ribitylamino)uracil; Coenzyme M 7-mercaptoheptanoylthreonine-phosphate heterodisulfide; 3-Sulfopyruvate; D-arabino-Hex-3-ulose 6-phosphate; (2R)-O-Phospho-3-sulfolactate; (2R)-3-Sulfolactate; S-(Hydroxymethyl)glutathione; (R)-(Homo)2-citrate; 2-Oxopimelate; 2-Oxosuberate; 7-Oxoheptanoic acid; 7-Mercaptoheptanoic acid; 7-Mercaptoheptanoylthreonine; (-)-threo-Iso(homo)2-citrate; (R)-(Homo)3-citrate; (-)-threo-Iso(homo)3-citrate; 5-Methyl-H4SPT; Tetrahydrosarcinapterin; Coenzyme F420-3; Coenzyme F420-1; Coenzyme F420-0; 7,8-Didemethyl-8-hydroxy-5-deazariboflavin; (2S)-Lactyl-2-diphospho-5'-guanosine; (2S)-2-Phospholactate; cis-(Homo)2-aconitate; cis-(Homo)3-aconitate; gamma-Glutamyltyramine; (5-Formylfuran-3-yl)methyl phosphate; [5-(Aminomethyl)furan-3-yl]methyl phosphate; [5-(Aminomethyl)furan-3-yl]methyl diphosphate; (4-{4-[2-(gamma-L-Glutamylamino)ethyl]phenoxymethyl}furan-2-yl)methanamine; 5-Amino-5-(4-hydroxybenzyl)-6-(D-ribitylimino)-5,6-dihydrouracil; Dehydro coenzyme F420-0; Enolpyruvoyl-2-diphospho-5'-guanosine

The pathway described above: Methane metabolism - Methanolobus psychrophilus
KEGG pathway mpy00680
Class: Metabolism > Energy metabolism

Methane is metabolized principally by methanotrophs and methanogens in the global carbon cycle. Methanotrophs consume methane as the only source of carbon, while methanogens produce methane as a metabolic byproduct. Methylotrophs, which are microorganisms that can obtain energy for growth by oxidizing one-carbon compounds, such as methanol and methane, are situated between methanotrophs and methanogens. Methanogens can obtain energy for growth by converting a limited number of substrates to methane under anaerobic conditions. Three types of methanogenic pathways are known: CO2 to methane, methanol to methane, and acetate to methane. Methanogens use 2-mercaptoethanesulfonate (CoM; coenzyme M) as the terminal methyl carrier in methanogenesis and have four enzymes for CoM biosynthesis. Coenzyme B-Coenzyme M heterodisulfide reductase (Hdr), requiring for the final reaction steps of methanogenic pathway, is divided into two types: cytoplasmic HdrABC in most methanogens and membrane-bound HdrED in Methanosarcina species. In methanotrophs and methyltrophs methane is oxidized to form formaldehyde, which is at the diverging point for further oxidation to CO2 for energy source and assimilation for biosynthesis. There are three pathways that convert formaldehyde to C2 or C3 compounds: serine pathway, ribulose monophosphate pathway, and xylulose monophosphate pathway. The first two pathways are found in prokaryotes and the third is found in yeast. As a special case of methylotrophs, various amines can be used as carbon sources in trimethylamine metabolism.

## Modules complete in this genome
Methanogenesis, methanol => methane (M00356)
Methanogenesis, acetate => methane (M00357)
F420 biosynthesis, archaea (M00378)
Acetyl-CoA pathway, CO2 => acetyl-CoA (M00422)
Methanogenesis, methylamine/dimethylamine/trimethylamine => methane (M00563)
2-Oxocarboxylic acid chain extension, 2-oxoglutarate => 2-oxoadipate => 2-oxopimelate => 2-oxosuberate (M00608)
Methanogenesis, CO2 => methane (M00567)
Methanofuran biosynthesis (M00935)

## Related pathways
Glycolysis / Gluconeogenesis; Pentose phosphate pathway; Glycine, serine and threonine metabolism; Lysine biosynthesis; Glyoxylate and dicarboxylate metabolism; Other carbon fixation pathways; Riboflavin metabolism; Folate biosynthesis; Nitrogen metabolism; Sulfur metabolism
